Pyrimidine metabolism - Ekhidna algicida
KEGG pathway ealg00240
Organism: Ekhidna algicida (Prokaryotes > Bacteria > Bacteroidota > Ekhidna)
Genes are placed on KEGG's reference pathway by orthology. The organism may not use every step.
Only part of this genome's gene assignments is listed here.
Class: Metabolism > Nucleotide metabolism

## Reactions
  Orotate + 5-Phospho-alpha-D-ribose 1-diphosphate <=> Orotidine 5'-phosphate. Orotidine 5'-phosphate + Diphosphate <=> Orotate + 5-Phospho-alpha-D-ribose 1-diphosphate (R01870, EC 2.4.2.10). Catalysed by orotate phosphoribosyltransferase: pyrE (ACL8WY_04515).
